A KEGG organism pathway
Organism: Paraprevotella clara (Prokaryotes > Bacteria > Bacteroidota > Paraprevotella)
Projected from a reference pathway through KEGG orthologs, so not all of it need apply to this organism.

Interactions and regulation (reference wiring, genes placed by orthology)
  PC1C4_13760 [acrA] group (PC1C4_13760 [acrA], PC1C4_17250 [acrA], PC1C4_18400 [acrA], PC1C4_25450 [acrA]) binds PC1C4_13750 [acrB] group (PC1C4_13750 [acrB], PC1C4_17240 [acrB], PC1C4_18390 [acrB], PC1C4_25440 [acrB]).
  The complex of PC1C4_13760 [acrA] group + PC1C4_13750 [acrB] group binds PC1C4_11620 [tolC] group (PC1C4_11620 [tolC], PC1C4_17090 [tolC], PC1C4_17230 [tolC], PC1C4_19510 [tolC], PC1C4_23620 [tolC], PC1C4_25460 [tolC], PC1C4_27560 [tolC]).
  PC1C4_29600 [lpxA] activates KDO2-lipid A.

Genes
  PC1C4_11450: N-acetylmuramoyl-L-alanine amidase [K01448; EC 3.5.1.28]
  PC1C4_22340: N-acetylmuramoyl-L-alanine amidase [K01448; EC 3.5.1.28]
  PC1C4_30320: N-acetylmuramoyl-L-alanine amidase [K01448; EC 3.5.1.28]
  PC1C4_13760: acriflavin resistance protein [K03585]
  PC1C4_17250: MexH family multidrug efflux RND transporter periplasmic adaptor subunit [K03585]
  PC1C4_18400: hemolysin D [K03585]
  PC1C4_25450: cation transporter [K03585]
  PC1C4_13750: hypothetical protein [K18138]
  PC1C4_17240: acriflavin resistance protein [K18138]
  PC1C4_18390: multidrug transporter AcrB [K18138]
  PC1C4_25440: cation transporter [K18138]
  PC1C4_11620: alkaline protease [K12340]
  PC1C4_17090: membrane protein [K12340]
  PC1C4_17230: membrane protein [K12340]
  PC1C4_19510: membrane protein [K12340]
  PC1C4_23620: transporter [K12340]
  PC1C4_25460: membrane protein [K12340]
  PC1C4_27560: membrane protein [K12340]
  PC1C4_29600: acyl-[acyl-carrier-protein]--UDP-N-acetylglucosamine O-acyltransferase [K00677; EC 2.3.1.129]

The pathway described above: Cationic antimicrobial peptide (CAMP) resistance - Paraprevotella clara
KEGG pathway pclr01503
Class: Human Diseases > Drug resistance: antimicrobial
